Organism: Magnolia biondii
Source: MapMan bin assignment (PLAZA 5.0)

Deacylase (1):
MBI05_g16274_MAGBIO

MapMan bin: Lipid metabolism > glycerolipid biosynthesis > cardiolipin
Identifier: 5.2.8
Parent bin: Lipid metabolism > glycerolipid biosynthesis
Child terms with annotated genes: Lipid metabolism > glycerolipid biosynthesis > cardiolipin > cardiolipin deacylase (1)
